# Folate transport and metabolism - Paraclostridium bifermentans
KEGG pathway pbif04981
Organism: Paraclostridium bifermentans (Prokaryotes > Bacteria > Clostridia > Paraclostridium)
Derived from the reference map by orthology, which does not show that the pathway is active here.
Only part of this genome's gene assignments is listed here.
Class: Organismal Systems > Digestive system

Genes
* KXZ80_13545: serine hydroxymethyltransferase [K00600; EC 2.1.2.1]
* KXZ80_01280: 5-formyltetrahydrofolate cyclo-ligase [K01934; EC 6.3.3.2]
